S-adenosyl-L-methionine biosynthesis in Arenimonas metalli CF5-1

Class: Amino-acid biosynthesis. Proteins placed by automatic annotation (unreviewed entries).

Sub-pathway: S-adenosyl-L-methionine from L-methionine
Step 1 of 1: methionine adenosyltransferase (EC 2.5.1.6). Genes: metK (N787_04595, A0A091ASD1)
  L-methionine + ATP + H2O = S-adenosyl-L-methionine + phosphate + diphosphate [RHEA:21080]
